Organism: Cucumis sativus L.
Source: MapMan bin assignment (PLAZA 5.0)

Genes assigned to this bin (1):
- CsaV3_1G041530

MapMan bin: Amino acid metabolism > degradation > branched-chain amino acid > branched-chain alpha-keto acid dehydrogenase complex > E1 2-oxoisovalerate dehydrogenase subcomplex > subunit beta
Identifier: 4.2.7.2.1.2
Parent bin: Amino acid metabolism > degradation > branched-chain amino acid > branched-chain alpha-keto acid dehydrogenase complex > E1 2-oxoisovalerate dehydrogenase subcomplex
